A KEGG organism pathway
Organism: Gorilla gorilla gorilla (western lowland gorilla) (Eukaryotes > Animals > Mammals > Primates)
Genes are placed on KEGG's reference pathway by orthology. The organism may not use every step.

[Interactions and regulation (reference wiring, genes placed by orthology)]
  Calcium cation activates TRPC1.
  Serotonin activates HTR2A/HTR2C/HTR2B.
  HTR2A/HTR2C/HTR2B activates GNAQ.
  GNAQ activates PLCB3 group (PLCB3, PLCB2, PLCB1, PLCB4).
  PLCB3 group activates D-myo-Inositol 1,4,5-trisphosphate.
  D-myo-Inositol 1,4,5-trisphosphate activates ITPR1/ITPR2/ITPR3.
  Serotonin activates HTR3B group (HTR3B, HTR3A, HTR3E, 101139165 [HTR3]), HTR4/HTR6/HTR7, HTR1B group (HTR1B, HTR1F, HTR1A, HTR1D, HTR1E) and HTR5A/101148012 [HTR5].
  HTR2A/HTR2C/HTR2B activates CACNA1C group (CACNA1C, CACNA1D, CACNA1F, CACNA1S).
  GNAQ activates PLA2G4C group (PLA2G4C, PLA2G4E, PLA2G4F, PLA2G4A, PLA2G4D, PLA2G4B, 129529226 [PLA2G4], 129531982 [PLA2G4], 129532042 [PLA2G4], 129534588 [PLA2G4], 134758744 [PLA2G4]).
  HTR5A/101148012 [HTR5] activates GNAI3 group (GNAI3, GNAI2, GNAI1, GNAO1, GNB1, GNB2, GNB3, GNB4, GNB5, GNG2, GNG3, GNG4, GNG5, GNG5B, GNG7, GNG8, GNG10, GNG11, GNG14, GNG12, GNG13, GNGT1, GNGT2, 109027862 [GNG5], 115936218 [GNG5], 109023336 [GNG10], 109028453 [GNG10]).
  GNAI3 group activates PLCB3 group and KCNJ3 group (KCNJ3, KCNJ6, KCNJ9, KCNJ5).
  GNAI3 group inhibits CACNA1A/CACNA1B and ADCY5.
  HTR1B group activates GNAI3 group.
  HTR4/HTR6/HTR7 activates GNAS/101132215 [GNAS].
  GNAS/101132215 [GNAS] activates ADCY5.
  Diacylglycerol activates PRKCA/PRKCB/PRKCG.
  Calcium cation activates PRKCA/PRKCB/PRKCG.
  PTGS1/PTGS2 indirectly inhibits ADCY5.
  PRKCA/PRKCB/PRKCG inhibits CASP3.
  Calcium cation indirectly activates HRAS/KRAS/NRAS and DUSP1.
  DUSP1 inhibits MAPK3/MAPK1 by dephosphorylation.
  MAPK3/MAPK1 activates PRKCA/PRKCB/PRKCG.
  HRAS/KRAS/NRAS activates ARAF/BRAF/RAF1.
  ARAF/BRAF/RAF1 activates MAP2K1.
  MAP2K1 activates MAPK3/MAPK1 by phosphorylation.
  RAPGEF3 activates 3',5'-Cyclic AMP.
  3',5'-Cyclic AMP activates PRKACB/PRKACG/PRKACA.

[Genes]
  MAOA (101141308): amine oxidase [flavin-containing] [K00274; EC 1.4.3.4]
  MAOB (101141911): amine oxidase [flavin-containing] [K00274; EC 1.4.3.4]
  101138809: LOW QUALITY PROTEIN: arachidonate 12-lipoxygenase [K00458, K00460; EC 1.13.11.31, 1.13.11.33]
  ALOX12 (101140132): arachidonate 12-lipoxygenase, 12S-type [K00458; EC 1.13.11.31]
  ALOX15 (101130490): arachidonate 15-lipoxygenase [K00460; EC 1.13.11.33]
  ALOX5 (101135686): arachidonate 5-lipoxygenase [K00461; EC 1.13.11.34]
  TPH1 (101132108): tryptophan 5-hydroxylase 1 [K00502; EC 1.14.16.4]
  TPH2 (101146582): tryptophan 5-hydroxylase 2 [K00502; EC 1.14.16.4]
  PTGS1 (101141060): prostaglandin G/H synthase 1 [K00509; EC 1.14.99.1]
  DDC (101145222): aromatic-L-amino-acid decarboxylase isoform X1 [K01593; EC 4.1.1.28, 4.1.1.105]
  CASP3 (101126742): caspase-3 isoform X1 [K02187; EC 3.4.22.56]
  PRKCA (101124828): protein kinase [K02677; EC 2.7.11.13]
  HRAS (101136425): GTPase HRas isoform X1 [K02833]
  HTR1B (101124222): 5-hydroxytryptamine receptor 1B [K04153]
  HTR1F (101141600): 5-hydroxytryptamine receptor 1F [K04153]
  HTR1A (101145070): 5-hydroxytryptamine receptor 1A [K04153]
  HTR1D (101145469): 5-hydroxytryptamine receptor 1D [K04153]
  HTR1E (101154204): 5-hydroxytryptamine receptor 1E [K04153]
  HTR2A (101128199): 5-hydroxytryptamine receptor 2A [K04157]
  HTR2C (101152068): 5-hydroxytryptamine receptor 2C isoform X1 [K04157]
  HTR2B (101154041): 5-hydroxytryptamine receptor 2B isoform X1 [K04157]
  HTR4 (101142127): 5-hydroxytryptamine receptor 4 isoform X2 [K04160]
  HTR5A (101141168): 5-hydroxytryptamine receptor 5A [K04161]
  101148012: LOW QUALITY PROTEIN: 5-hydroxytryptamine receptor 5B-like [K04161]
  HTR6 (101147748): 5-hydroxytryptamine receptor 6 [K04162]
  HTR7 (101137404): 5-hydroxytryptamine receptor 7 isoform X1 [K04163]
  CACNA1A (101127257): LOW QUALITY PROTEIN: voltage-dependent P/Q-type calcium channel subunit alpha-1A [K04344]
  PRKACB (101134260): cAMP-dependent protein kinase catalytic subunit beta isoform X1 [K04345; EC 2.7.11.11]
  PRKACG (101151469): cAMP-dependent protein kinase catalytic subunit gamma [K04345; EC 2.7.11.11]
  PRKACA (129528907): cAMP-dependent protein kinase catalytic subunit alpha isoform X1 [K04345; EC 2.7.11.11]
  GNG14 (101139427): LOW QUALITY PROTEIN: putative guanine nucleotide-binding protein G(I)/G(S)/G(O) subunit gamma-14 [K04347]
  GNG12 (101147632): guanine nucleotide-binding protein G(I)/G(S)/G(O) subunit gamma-12 [K04347]
  BRAF (101145098): serine/threonine-protein kinase B-raf isoform X1 [K04365; EC 2.7.11.1]
  RAF1 (101136454): RAF proto-oncogene serine/threonine-protein kinase isoform X3 [K04366; EC 2.7.11.1]
  MAP2K1 (101132391): dual specificity mitogen-activated protein kinase kinase 1 isoform X1 [K04368; EC 2.7.12.2]
  MAPK3 (101135988): LOW QUALITY PROTEIN: mitogen-activated protein kinase 3 [K04371; EC 2.7.11.24]
  MAPK1 (101140164): mitogen-activated protein kinase 1 [K04371; EC 2.7.11.24]
  APP (101132687): amyloid-beta precursor protein isoform X1 [K04520]
  GNAO1 (101150695): guanine nucleotide-binding protein G(o) subunit alpha isoform X1 [K04534]
  GNB1 (101154353): guanine nucleotide-binding protein G(I)/G(S)/G(T) subunit beta-1 [K04536]
  GNB2 (101139939): guanine nucleotide-binding protein G(I)/G(S)/G(T) subunit beta-2 [K04537]
  GNB4 (101146603): guanine nucleotide-binding protein subunit beta-4 [K04538]
  GNB5 (101145049): guanine nucleotide-binding protein subunit beta-5 [K04539]
  GNG3 (101153772): guanine nucleotide-binding protein G(I)/G(S)/G(O) subunit gamma-3 [K04540]
  GNG4 (101141949): guanine nucleotide-binding protein G(I)/G(S)/G(O) subunit gamma-4 [K04541]
  GNG5 (101138742): guanine nucleotide-binding protein G(I)/G(S)/G(O) subunit gamma-5 isoform X2 [K04542]
  GNG5B (109024751): guanine nucleotide-binding protein G(I)/G(S)/G(O) subunit gamma-5 [K04542]
  109027862: guanine nucleotide-binding protein G(I)/G(S)/G(O) subunit gamma-5 [K04542]
  115936218: guanine nucleotide-binding protein G(I)/G(S)/G(O) subunit gamma-5 [K04542]
  GNG7 (101140639): guanine nucleotide-binding protein G(I)/G(S)/G(O) subunit gamma-7 [K04543]
  GNG8 (129528587): guanine nucleotide-binding protein G(I)/G(S)/G(O) subunit gamma-8 [K04544]
  GNG10 (101148095): guanine nucleotide-binding protein G(I)/G(S)/G(O) subunit gamma-10 [K04545]
  109023336: guanine nucleotide-binding protein G(I)/G(S)/G(O) subunit gamma-10 [K04545]
  109028453: guanine nucleotide-binding protein G(I)/G(S)/G(O) subunit gamma-10 [K04545]
  GNG11 (101139938): guanine nucleotide-binding protein G(I)/G(S)/G(O) subunit gamma-11 [K04546]
  GNG13 (101133147): guanine nucleotide-binding protein G(I)/G(S)/G(O) subunit gamma-13 [K04547]
  GNGT1 (101139212): guanine nucleotide-binding protein G(T) subunit gamma-T1 [K04548]
  GNGT2 (101134560): guanine nucleotide-binding protein G(I)/G(S)/G(O) subunit gamma-T2 [K04549]
  GNAI3 (101125616): guanine nucleotide-binding protein G(i) subunit alpha [K04630]
  GNAI2 (101150178): guanine nucleotide-binding protein G(I) subunit alpha-2 isoform X1 [K04630]
  GNAI1 (101154597): guanine nucleotide-binding protein G(i) subunit alpha-1 [K04630]
  101132215: neuroendocrine secretory protein 55 [K04632]
  GNAS (109023045): guanine nucleotide-binding protein G(s) subunit alpha isoform X10 [K04632]
  GNAQ (101149651): guanine nucleotide-binding protein G(q) subunit alpha [K04634]
  HTR3B (101123929): 5-hydroxytryptamine receptor 3 [K04819]
  HTR3A (101130825): 5-hydroxytryptamine receptor 3 [K04819]
  101139165: 5-hydroxytryptamine receptor 3 [K04819]
  HTR3E (101142834): 5-hydroxytryptamine receptor 3 [K04819]
  CACNA1B (101123776): voltage-dependent N-type calcium channel subunit alpha-1B [K04849]
  CACNA1C (101134060): voltage-dependent L-type calcium channel subunit alpha-1C isoform X1 [K04850]
  CACNA1D (101140987): voltage-dependent L-type calcium channel subunit alpha-1D [K04851]
  CACNA1F (101131714): voltage-dependent L-type calcium channel subunit alpha-1F isoform X1 [K04853]
  CACNA1S (101150507): voltage-dependent L-type calcium channel subunit alpha-1S [K04857]
  KCND2 (101135916): potassium voltage-gated channel Shal-related subfamily D member 2 [K04892]
  KCNN2 (101143462): potassium intermediate/small conductance calcium-activated channel subfamily N member 2 [K04943]
  ITPR1 (101151145): inositol 1,4,5-trisphosphate receptor type 1 isoform X1 [K04958]
  ITPR2 (101151502): inositol 1,4,5-trisphosphate receptor type 2 [K04959]
  ITPR3 (101124725): inositol 1,4,5-trisphosphate receptor type 3 isoform X6 [K04960]
  TRPC1 (101144795): transient receptor potential cation channel subfamily C member 1 [K04964]
  KCNJ3 (101147418): G protein-activated inward rectifier potassium channel 1 isoform X1 [K04997]
  KCNJ5 (101150659): G protein-activated inward rectifier potassium channel 4 [K04999]
  KCNJ6 (101141898): G protein-activated inward rectifier potassium channel 2 [K05000]
  KCNJ9 (101143654): G protein-activated inward rectifier potassium channel 3 isoform X1 [K05002]
  SLC6A4 (101131811): solute carrier family 6 (neurotransmitter transporter, serotonin) member 4 [K05037]
  GABRB3 (101135864): gamma-aminobutyric acid receptor subunit beta-3 isoform X1 [K05181]
  GABRB1 (101136960): gamma-aminobutyric acid receptor subunit beta-1 [K05181]
  GABRB2 (101150096): gamma-aminobutyric acid receptor subunit beta-2 isoform X2 [K05181]
  PLCB3 (101129357): 1-phosphatidylinositol 4,5-bisphosphate phosphodiesterase beta-3 [K05858; EC 3.1.4.11]
  PLCB2 (101140350): 1-phosphatidylinositol 4,5-bisphosphate phosphodiesterase beta-2 isoform X1 [K05858; EC 3.1.4.11]
  PLCB1 (101153613): 1-phosphatidylinositol 4,5-bisphosphate phosphodiesterase beta-1 isoform X1 [K05858; EC 3.1.4.11]
  PLCB4 (101154323): 1-phosphatidylinositol 4,5-bisphosphate phosphodiesterase beta-4 [K05858; EC 3.1.4.11]
  CYP2J2 (101148349): cytochrome P450 2J2 [K07418; EC 1.14.14.1, 1.14.14.73, 1.14.14.74, 1.14.14.75]
  CYP4X1 (101141065): cytochrome P450 4X1 [K07428; EC 1.14.14.1]
  GNB3 (101134530): guanine nucleotide-binding protein G(I)/G(S)/G(T) subunit beta-3 [K07825]
  GNG2 (109025414): guanine nucleotide-binding protein G(I)/G(S)/G(O) subunit gamma-2 isoform X1 [K07826]
  KRAS (101144039): GTPase KRas isoform X1 [K07827]
  NRAS (101146562): GTPase NRas [K07828]
  RAPGEF3 (101153785): rap guanine nucleotide exchange factor 3 isoform X3 [K08014]
  ALOX12B (101142629): arachidonate 12-lipoxygenase, 12R-type [K08021; EC 1.13.11.-]
  ALOX15B (101141127): arachidonate 15-lipoxygenase [K08022; EC 1.13.11.33, 1.13.11.-]
  ADCY5 (101150181): adenylate cyclase type 5 isoform X2 [K08045; EC 4.6.1.1]
  SLC18A1 (101124622): MFS transporter, DHA1 family, solute carrier family 18 (vesicular amine transporter), member A1/2 [K08155]
  SLC18A2 (101132348): MFS transporter, DHA1 family, solute carrier family 18 (vesicular amine transporter), member A1/2 [K08155]
  ARAF (101134493): serine/threonine-protein kinase A-Raf [K08845; EC 2.7.11.1]
  PTGS2 (101146681): prostaglandin G/H synthase 2 [K11987; EC 1.14.99.1]
  PLA2G4C (101126764): cytosolic phospholipase A2 gamma [K16342; EC 3.1.1.4]
  PLA2G4E (101137812): cytosolic phospholipase A2 epsilon [K16342; EC 3.1.1.4]
  PLA2G4F (101138793): cytosolic phospholipase A2 zeta [K16342; EC 3.1.1.4]
  PLA2G4A (101147399): cytosolic phospholipase A2 [K16342; EC 3.1.1.4]
  PLA2G4D (109025233): cytosolic phospholipase A2 delta [K16342; EC 3.1.1.4]
  PLA2G4B (129527107): LOW QUALITY PROTEIN: cytosolic phospholipase A2 beta [K16342; EC 3.1.1.4]
  129529226: cytosolic phospholipase A2 beta isoform X1 [K16342; EC 3.1.1.4]
  129531982: cytosolic phospholipase A2 beta-like isoform X1 [K16342; EC 3.1.1.4]
  129532042: cytosolic phospholipase A2 beta [K16342; EC 3.1.1.4]
  129534588: cytosolic phospholipase A2 beta-like isoform X1 [K16342; EC 3.1.1.4]
  134758744: cytosolic phospholipase A2 beta-like [K16342; EC 3.1.1.4]
  101142890: cytochrome P450 2D6 [K17712; EC 1.14.14.1]
  109025371: cytochrome P450 2D6 [K17712; EC 1.14.14.1]
  115931944: cytochrome P450 2D6-like [K17712; EC 1.14.14.1]
  CYP2C8 (101127173): cytochrome P450 2C8 [K17718; EC 1.14.14.1]
  CYP2C9 (101126456): cytochrome P450 2C9 [K17719; EC 1.14.14.51, 1.14.14.52, 1.14.14.53, 1.14.14.-]
  101151604: cytochrome P450 2C18 isoform X1 [K17720; EC 1.14.14.1]
  134756383: cytochrome P450 2C18 [K17720; EC 1.14.14.1]
  101151965: cytochrome P450 2C19 isoform X1 [K17721; EC 1.14.14.51, 1.14.14.52, 1.14.14.53, 1.14.14.75, 1.14.14.-]
  PRKCB (101150691): protein kinase [K19662; EC 2.7.11.13]
  PRKCG (101139074): protein kinase [K19663; EC 2.7.11.13]
  DUSP1 (101145560): dual specificity protein phosphatase 1 [K21278; EC 3.1.3.16, 3.1.3.48]

This pathway is Serotonergic synapse - Gorilla gorilla gorilla (western lowland gorilla).
KEGG pathway ggo04726
Class: Organismal Systems > Nervous system
